Thiamine metabolism - Nitrosopumilus oxyclinae
KEGG pathway nox00730
Organism: Nitrosopumilus oxyclinae (Prokaryotes > Archaea > Nitrososphaerota > Nitrosopumilus)
Genes are placed on KEGG's reference pathway by orthology. The organism may not use every step.
Class: Metabolism > Metabolism of cofactors and vitamins

## Thiamine biosynthesis, archaea, AIR (+ NAD+) => TMP/TPP (module M00896, complete in this genome)
1) Glycine + NAD+ => ADP-5-ethyl-4-methylthiazole-2-carboxylate. NAD+ + Glycine + Hydrogen sulfide <=> Nicotinamide + ADP-5-ethyl-4-methylthiazole-2-carboxylate + 3 H2O (R12026, EC 2.4.2.59). Catalysed by sulfide-dependent adenosine diphosphate thiazole synthase: C5F49_05585.
2) ADP-5-ethyl-4-methylthiazole-2-carboxylate => 2-(2-Carboxy-4-methylthiazol-5-yl)ethyl phosphate. Reaction R10711. No gene is listed for this step.
3) New starting compound: Aminoimidazole ribotide => 4-Amino-2-methyl-5-(phosphooxymethyl)pyrimidine. Aminoimidazole ribotide + S-Adenosyl-L-methionine <=> 4-Amino-2-methyl-5-(phosphooxymethyl)pyrimidine + 5'-Deoxyadenosine + L-Methionine + Formate + CO (R03472, EC 4.1.99.17). Catalysed by phosphomethylpyrimidine synthase: C5F49_02975.
4) 4-Amino-2-methyl-5-(phosphooxymethyl)pyrimidine => 4-Amino-5-hydroxymethyl-2-methylpyrimidine diphosphate. ATP + 4-Amino-2-methyl-5-(phosphooxymethyl)pyrimidine <=> ADP + 4-Amino-5-hydroxymethyl-2-methylpyrimidine diphosphate (R04509, EC 2.7.4.7). Catalysed by hydroxymethylpyrimidine kinase / phosphomethylpyrimidine kinase / thiamine-phosphate diphosphorylase: thiD (C5F49_02960).
5) 4-Amino-5-hydroxymethyl-2-methylpyrimidine diphosphate + 2-(2-Carboxy-4-methylthiazol-5-yl)ethyl phosphate => Thiamin monophosphate. 4-Amino-5-hydroxymethyl-2-methylpyrimidine diphosphate + 2-(2-Carboxy-4-methylthiazol-5-yl)ethyl phosphate <=> Thiamin monophosphate + Diphosphate + CO2 (R10712, EC 2.5.1.3). Catalysed by hydroxymethylpyrimidine kinase / phosphomethylpyrimidine kinase / thiamine-phosphate diphosphorylase: thiD.
6) Thiamin monophosphate => Thiamin diphosphate. ATP + Thiamin monophosphate <=> ADP + Thiamin diphosphate (R00617, EC 2.7.4.16). Catalysed by thiamine-monophosphate kinase: thiL (C5F49_07515).

## Thiamine salvage pathway, HMP/HET => TMP (module M00899, partly present)
1) 5-(2-Hydroxyethyl)-4-methylthiazole => 4-Methyl-5-(2-phosphooxyethyl)thiazole. Reaction R04448. No gene is listed for this step.
2) New starting compound: 4-Amino-5-hydroxymethyl-2-methylpyrimidine => 4-Amino-2-methyl-5-(phosphooxymethyl)pyrimidine. ATP + 4-Amino-5-hydroxymethyl-2-methylpyrimidine <=> ADP + 4-Amino-2-methyl-5-(phosphooxymethyl)pyrimidine (R03471, EC 2.7.1.49). Catalysed by hydroxymethylpyrimidine kinase / phosphomethylpyrimidine kinase / thiamine-phosphate diphosphorylase: thiD.
3) 4-Amino-2-methyl-5-(phosphooxymethyl)pyrimidine => 4-Amino-5-hydroxymethyl-2-methylpyrimidine diphosphate. Reaction R04509 (thiD), as in step 4 of module M00896.
4) 4-Amino-5-hydroxymethyl-2-methylpyrimidine diphosphate + 4-Methyl-5-(2-phosphooxyethyl)thiazole => Thiamin monophosphate. 4-Amino-5-hydroxymethyl-2-methylpyrimidine diphosphate + 4-Methyl-5-(2-phosphooxyethyl)thiazole <=> Diphosphate + Thiamin monophosphate (R03223, EC 2.5.1.3). Catalysed by hydroxymethylpyrimidine kinase / phosphomethylpyrimidine kinase / thiamine-phosphate diphosphorylase: thiD.

## Further reactions
  Thiamin diphosphate => Thiamin triphosphate. Thiamin diphosphate + ADP <=> Thiamin triphosphate + AMP (R11319, EC 2.7.4.3). Catalysed by adenylate kinase: C5F49_02120.
  [Enzyme]-cysteine + L-Cysteine => [Enzyme]-S-sulfanylcysteine. [Enzyme]-cysteine + L-Cysteine <=> [Enzyme]-S-sulfanylcysteine + L-Alanine (R07460, EC 2.8.1.7). Catalysed by cysteine desulfurase: C5F49_01805.

## Modules complete in this genome
  Thiamine biosynthesis, archaea, AIR (+ NAD+) => TMP/TPP (M00896)
